Tyrosine, Tryptophan, and Phenylalanine Metabolism in Chryseobacterium bovis DSM 19482
Subsystem of EMBL GEMs Chryseobacterium bovis DSM 19482, a genome-scale metabolic model of Chryseobacterium bovis DSM 19482. It holds 21 reactions and 20 genes.
The model file names no subsystems; reactions are grouped by the subsystem or pathway that their identifiers have in BiGG, VMH, KEGG or MetaCyc, so a group may be only a fragment of its pathway.

reaction | equation | compartment | EC | gene rule | PMID
3-deoxy-D-arabino-heptulosonate 7-phosphate synthetase | D-Erythrose 4-phosphate + H2O + Phosphoenolpyruvate => 2-Dehydro-3-deoxy-D-arabino-heptonate 7-phosphate + Phosphate | cytosol | 2.5.1.54 | WP_076782230.1 | -
3-dehydroquinate synthase | 2-Dehydro-3-deoxy-D-arabino-heptonate 7-phosphate => 3-Dehydroquinate + Phosphate | cytosol | 4.2.3.4 | WP_076781833.1 or WP_076784381.1 | -
3-dehydroquinate dehydratase, irreversible | 3-Dehydroquinate => 3-Dehydroshikimate + H2O | cytosol | 4.2.1.10 | WP_076784267.1 | -
Shikimate dehydrogenase | 3-Dehydroshikimate + H+ + NADPH <=> NADP+ + Shikimate | cytosol | 1.1.1.282 | WP_076781693.1 | -
Shikimate kinase | ATP + Shikimate => ADP + H+ + Shikimate 5-phosphate | cytosol | 2.7.1.71 | WP_076781833.1 | -
3-phosphoshikimate 1-carboxyvinyltransferase | Phosphoenolpyruvate + Shikimate 5-phosphate <=> 5-O-(1-Carboxyvinyl)-3-phosphoshikimate + Phosphate | cytosol | 2.5.1.19 | WP_076782317.1 | -
Chorismate synthase | 5-O-(1-Carboxyvinyl)-3-phosphoshikimate => Chorismate + Phosphate | cytosol | 4.2.3.5 | WP_076783624.1 | -
Anthranilate synthase | Chorismate + L-Glutamine => Anthranilate + L-Glutamate + H+ + Pyruvate | cytosol | 4.1.3.27 | WP_076784522.1 or WP_076784523.1 or WP_084173901.1 or (WP_076784521.1 and WP_076784523.1) | -
Anthranilate phosphoribosyltransferase | Anthranilate + 5-Phospho-alpha-D-ribose 1-diphosphate => Diphosphate + N-(5-Phospho-D-ribosyl)anthranilate | cytosol | 2.4.2.18 | WP_076784522.1 or WP_076784523.1 | -
Phosphoribosylanthranilate isomerase (irreversible) | N-(5-Phospho-D-ribosyl)anthranilate => 1-(2-Carboxyphenylamino)-1-deoxy-D-ribulose 5-phosphate | cytosol | 5.3.1.24 | WP_076784519.1 | -
Indole-3-glycerol-phosphate synthase | 1-(2-Carboxyphenylamino)-1-deoxy-D-ribulose 5-phosphate + H+ => C'-(3-Indolyl)-glycerol 3-phosphate + CO2 + H2O | cytosol | 4.1.1.48 | WP_076784520.1 | -
Tryptophan synthase (indoleglycerol phosphate) | C'-(3-Indolyl)-glycerol 3-phosphate + L-Serine => Glyceraldehyde 3-phosphate + H2O + L-Tryptophan | cytosol | 4.2.1.20 | WP_076784517.1 or (WP_076784517.1 and WP_076784518.1) | -
Tryptophanase (L-tryptophan) | H2O + L-Tryptophan <=> Indole + Ammonium + Pyruvate | cytosol | 4.1.99.1 | WP_076781325.1 | -
Tryptophan synthase (indole) | Indole + L-Serine => H2O + L-Tryptophan | cytosol | 4.2.1.20 | WP_076784518.1 | -
Tryptophan synthase (indoleglycerol phosphate) | C'-(3-Indolyl)-glycerol 3-phosphate => Glyceraldehyde 3-phosphate + Indole | cytosol | 4.2.1.20 | WP_076784517.1 | -
Phenylalanine transaminase | 2-Oxoglutarate + L-Phenylalanine <=> L-Glutamate + Phenylpyruvate | cytosol | 2.6.1.9 | WP_076782112.1 or WP_076782708.1 | -
Tyrosine transaminase | 2-Oxoglutarate + L-Tyrosine <=> 3-(4-Hydroxyphenyl)pyruvate + L-Glutamate | cytosol | 2.6.1.1, 2.6.1.5, 2.6.1.57 | WP_076782112.1 | -
Indolepyruvate ferredoxin oxidoreductase (phenylpyvurate) | CoA + Phenylpyruvate + Ferredoxin (oxidized form 4:2) <=> CO2 + H+ + Phenylacetyl-CoA + Ferredoxin (reduced form 4:2) | cytosol | - | - | -
Chorismate mutase | Chorismate => Prephenate | cytosol | 5.4.99.5 | WP_076782230.1 | -
Prephenate dehydrogenase | NAD+ + Prephenate => 3-(4-Hydroxyphenyl)pyruvate + CO2 + NADH | cytosol | 1.3.1.12 | WP_076782468.1 | -
Prephenate dehydratase | H+ + Prephenate => CO2 + H2O + Phenylpyruvate | cytosol | 4.2.1.91 | WP_076782498.1 | -